Organism: Trochodendron aralioides
Source: MapMan bin assignment (PLAZA 5.0)

Genes assigned to this bin (1):
- TAR362G0615

MapMan bin: Protein biosynthesis > organelle machinery > mitochondrial ribosome > large ribosomal subunit proteome > component mtRPL11
Identifier: 17.7.1.1.11
Parent bin: Protein biosynthesis > organelle machinery > mitochondrial ribosome > large ribosomal subunit proteome
